Oxidative phosphorylation in Cordyceps javanica

Class: Energy metabolism. Proteins placed by automatic annotation (unreviewed entries).

Other members. Genes: IF1G_09214 (A0A545URP7), IF1G_07191 (A0A545VWU5), IF1G_01102 (A0A545WED9)
